# MED15
Organism: Homo sapiens
Evidence: text mining, prediction, high-throughput screens or automatic expansion of pathway diagrams; not curated as such by hand
Identifier: Q96RN5
Protein name: Mediator of RNA polymerase II transcription subunit 15

Text-mined or predicted regulation:
- Transcription factors without a cited paper, each regulates transcription of MED15: ARID2, ARID3A, ASCL1, ATF1, ATF7, BATF, BHLHE22, BHLHE40, CEBPD, CREB1, CREB3L1, CREM, CTCFL, E2F1, E2F5, E2F6, ERG, ETV4, FLI1, FOSL2, FOXP2, GFI1B, GRHL2, HBP1, HINFP, IKZF1, IRF2, JUNB, JUND, KDM5B, KLF1, KLF13, KLF4, KLF5, KLF6, MAF, MAX, MAZ, MXI1, MYB, MYC, MYCN, MYNN, NFE2, NFE2L2, NFIC, NFKB2, NFYA, NR2F1, NR2F2, NR3C1, NR4A1, NRF1, PBX2, PKNOX1, PROX1, REST, RUNX1, SMAD5, SOX6, SP1, STAT5B, TBP, TCF7, TEAD2, TEAD4, TFDP1, THAP1, THAP11, TP53, TP63, TWIST1, USF2, YY1, ZBED1, ZBTB11, ZEB1, ZEB2, ZFX, ZHX1, ZHX2, ZNF143, ZNF175, ZNF197, ZNF24, ZNF318, ZNF589, ZNF592, ZNF639, ZNF644, ZNF750, ZNF83 [ReMap, DoRothEA confidence D]; ATF3, CUX1, MAFG, MYOD1, NEUROD1, NFKB1, TCF12, TFAP4, ZKSCAN1 [HOCOMOCO, ReMap, DoRothEA confidence C]; BCLAF1, BRF1, BRF2, FOSL1, HDAC2, SETDB1, SIN3A, SIRT6, SIX5, SRF, TAF1 [ENCODE-proximal]; CEBPA, ESR1, FOS, FOXA1, FOXP1, HIF1A, HNF4A [PAZAR, DoRothEA confidence D]; CEBPB, EP300 [ENCODE-distal]; CTCF, EGR1, MITF, TFAP2C [PAZAR, ReMap, DoRothEA confidence B]; E2F4 [ARACNe-GTEx, PAZAR, ReMap, DoRothEA confidence B]; ELF1 [ENCODE-proximal, JASPAR, ReMap, DoRothEA confidence C]; ETS1, STAT1, ZNF263 [ENCODE-proximal, PAZAR, ReMap, DoRothEA confidence B]; FOXK2, HSF1, IRF9, MNT, RELA, SREBF1, STAT5A, USF1 [ARACNe-GTEx, ReMap, DoRothEA confidence C]; GABPA [ENCODE-proximal, HOCOMOCO, ReMap, DoRothEA confidence C]; GATA2 [ENCODE-proximal, PAZAR, DoRothEA confidence D]; HMGN3, IRF1, JUN, ZBTB7A [ENCODE-proximal, ReMap, DoRothEA confidence D]; KLF9, PAX5, SMAD3, SNAI2, VDR, ZNF384 [JASPAR, ReMap, DoRothEA confidence C]; SPI1 [ENCODE-proximal, HOCOMOCO, PAZAR, DoRothEA confidence C]; TCF3 [ARACNe-GTEx, HOCOMOCO, ReMap, DoRothEA confidence B]